Organism: Streptacidiphilus jiangxiensis. Proteins placed by automatic annotation (unreviewed entries).

Sub-pathway: sirohydrochlorin from precorrin-2
Step 1 of 1: precorrin-2 dehydrogenase (EC 1.3.1.76). Genes: SAMN05414137_1247 (A0A1H7XIM5)
  precorrin-2 + NAD(+) = sirohydrochlorin + NADH + 2 H(+) [RHEA:15613]

Pathway: siroheme biosynthesis (porphyrin-containing compound metabolism) in Streptacidiphilus jiangxiensis.
